Tricarboxylic acid cycle in Kitasatospora gansuensis

Class: Carbohydrate metabolism. Proteins placed by automatic annotation (unreviewed entries).

Sub-pathway: isocitrate from oxaloacetate
Step 1 of 2: citrate synthase (unknown stereospecificity) (EC 2.3.3.16); citrate (Si)-synthase (EC 2.3.3.1). Genes: F4556_002008 (A0A7W7S9Q5)
  oxaloacetate + acetyl-CoA + H2O = citrate + CoA + H(+) [RHEA:16845]
Step 2 of 2: aconitate hydratase (EC 4.2.1.3). Genes: F4556_004796 (A0A7W7WJF8)
  citrate = D-threo-isocitrate [RHEA:10336]

Sub-pathway: succinyl-CoA from 2-oxoglutarate (dehydrogenase route)
Step 1 of 1: dihydrolipoyllysine-residue succinyltransferase (EC 2.3.1.61); oxoglutarate dehydrogenase (succinyl-transferring) (EC 1.2.4.2); 2-oxoglutarate decarboxylase (EC 4.1.1.71); 2-hydroxy-3-oxoadipate synthase (EC 2.2.1.5). Genes: F4556_002523 (A0A7W7SBV4)
  N(6)-[(R)-dihydrolipoyl]-L-lysyl-[protein] + succinyl-CoA = N(6)-[(R)-S(8)-succinyldihydrolipoyl]-L-lysyl-[protein] + CoA [RHEA:15213]
  N(6)-[(R)-lipoyl]-L-lysyl-[protein] + 2-oxoglutarate + H(+) = N(6)-[(R)-S(8)-succinyldihydrolipoyl]-L-lysyl-[protein] + CO2 [RHEA:12188]
  2-oxoglutarate + H(+) = succinate semialdehyde + CO2 [RHEA:10524]
  glyoxylate + 2-oxoglutarate + H(+) = 2-hydroxy-3-oxoadipate + CO2 [RHEA:14341]

Sub-pathway: succinate from succinyl-CoA (ligase route)
Step 1 of 1: succinate--CoA ligase (ADP-forming) (EC 6.2.1.5); succinate--CoA ligase (GDP-forming) (EC 6.2.1.4). Genes: sucC (F4556_004325, A0A7W7SE28), sucD (F4556_004326, A0A7W7SGC8)
  succinate + ATP + CoA = succinyl-CoA + ADP + phosphate [RHEA:17661]
  GTP + succinate + CoA = succinyl-CoA + GDP + phosphate [RHEA:22120]

Sub-pathway: fumarate from succinate (eukaryal route)
Step 1 of 1: succinate dehydrogenase (EC 1.3.5.1). Genes: F4556_004353 (A0A7W7SF84)
  a quinone + succinate = fumarate + a quinol [RHEA:40523]

Sub-pathway: (S)-malate from fumarate
Step 1 of 1: fumarate hydratase (EC 4.2.1.2). Genes: fumC (F4556_001374, A0A7W7WGV1)
  (S)-malate = fumarate + H2O [RHEA:12460]

Not placed at a step:
Other members. Genes: F4556_002982 (A0A7W7SBX4), F4556_004354 (A0A7W7SE66)
